Lipid A biosynthesis in Salinicola tamaricis F01

Genome GCF_003006155.1 (Gammaproteobacteria); 6 of 9 orthologous groups present.

- LpxD, UDP-3-O-[3-hydroxymyristoyl] glucosamine N-acyltransferase (COG1044; EC 2.3.1.191): CN538_RS11010 (WP_106419451.1, 346 aa)
- LpxK, Tetraacyldisaccharide-1-P 4'-kinase (Lipid A 4'-kinase) (COG1663; EC 2.7.1.130): CN538_RS18120 (WP_106420331.1, 338 aa)
- KdsA, 3-deoxy-D-manno-octulosonic acid (KDO) 8-phosphate synthase (COG2877; EC 2.5.1.55): CN538_RS17515 (WP_035470950.1, 281 aa)
- KdsB, CMP-2-keto-3-deoxyoctulosonic acid synthetase (COG1212; EC 2.7.7.38): CN538_RS18110 (WP_106420330.1, 258 aa)
- KdtA, 3-deoxy-D-manno-octulosonic-acid transferase (COG1519; EC 2.4.99.12;EC 2.4.99.13): CN538_RS06730 (WP_106418936.1, 433 aa)
- LpxP, Palmitoleoyl-ACP: Kdo2-lipid-IV acyltransferase (COG1560; EC 2.3.1.242): CN538_RS01995 (WP_035475243.1, 304 aa), CN538_RS02145 (WP_106418406.1, 305 aa)
Not found in this genome: LpxA (COG1043), LpxC (COG0774), LpxB (COG0763)
